Organism: Nosocomiicoccus ampullae DSM 19163, genome GCF_019357495.1 (Bacilli); 10 of 23 orthologous groups of one pathway present.

- AroGA, 3-deoxy-D-arabino-heptulosonate 7-phosphate (DAHP) synthase (COG2876; EC 2.5.1.54): KPF49_RS00380 (WP_183672965.1, 338 aa)
- AroB, 3-dehydroquinate synthetase (COG0337; EC 4.2.3.4): KPF49_RS04200 (WP_183674734.1, 347 aa)
- AroD, 3-dehydroquinate dehydratase (COG0710; EC 4.2.1.10): KPF49_RS01550 (WP_183673372.1, 225 aa)
- AroE, Shikimate 5-dehydrogenase (COG0169; EC 1.1.1.25): KPF49_RS03530 (WP_183675227.1, 265 aa)
- AroK, Shikimate kinase (COG0703; EC 2.7.1.71): KPF49_RS03925 (WP_219490165.1, 160 aa)
- AroA, 5-enolpyruvylshikimate-3-phosphate synthase (COG0128; EC 2.5.1.19): KPF49_RS04205 (WP_183674730.1, 431 aa)
- AroC, Chorismate synthase (COG0082; EC 4.2.3.5): KPF49_RS04195 (WP_183674738.1, 388 aa)
- TrpE, Anthranilate/para-aminobenzoate synthases component I (COG0147): KPF49_RS01185 (WP_183673234.1, 360 aa)
- PabA, Anthranilate/para-aminobenzoate synthase component II (glutamine amidotransferase) (COG0512): KPF49_RS01180 (WP_183673233.1, 192 aa)
- TrpB, Tryptophan synthase beta chain (COG0133; EC 4.2.1.20): KPF49_RS04505 (WP_183672830.1, 392 aa)
Not found in this genome: AroG1 (COG0722), AroG2 (COG3200), AroQ (COG0757), AroK2 (COG1685), PheA (COG1605), AroH (COG4401), PheA2 (COG0077), TyrA (COG0287), TrpD (COG0547), TrpF (COG0135), TrpC (COG0134), TrpA (COG0159), TrpB2 (COG1350)

Pathway or system: Aromatic amino acid biosynthesis.
